S-adenosylmethioninamine biosynthesis in Cohnella lubricantis

Class: Amine and polyamine biosynthesis. Proteins placed by automatic annotation (unreviewed entries).

Sub-pathway: S-adenosylmethioninamine from S-adenosyl-L-methionine
Step 1 of 1: adenosylmethionine decarboxylase (EC 4.1.1.50). Genes: speD (H4Q31_05495, A0A841T5H3), speH (H4Q31_09675, A0A841T7V6)
  S-adenosyl-L-methionine + H(+) = S-adenosyl 3-(methylsulfanyl)propylamine + CO2 [RHEA:15981]
